Pyridoxal 5'-phosphate salvage in Malaciobacter molluscorum LMG 25693

Class: Cofactor metabolism. Proteins placed by automatic annotation (unreviewed entries).

Other members. Genes: pdxH (CPU12_02230, A0A2G1DL84)
